Lipoprotein biosynthesis (diacylglyceryl transfer) in Kushneria avicenniae

Class: Protein modification. Proteins placed by automatic annotation (unreviewed entries).

Member: phosphatidylglycerol--prolipoprotein diacylglyceryl transferase (EC 2.5.1.145). Genes: lgt (SAMN05421848_1120, A0A1I1IJR3)
  L-cysteinyl-[prolipoprotein] + a 1,2-diacyl-sn-glycero-3-phospho-(1'-sn-glycerol) = an S-1,2-diacyl-sn-glyceryl-L-cysteinyl-[prolipoprotein] + sn-glycerol 1-phosphate + H(+) [RHEA:56712]
